Glutathione biosynthesis in Phormidium tenue NIES-30

Class: Sulfur metabolism. Proteins placed by automatic annotation (unreviewed entries).

Sub-pathway: glutathione from L-cysteine and L-glutamate
Step 2 of 2: glutathione synthase (EC 6.3.2.3). Genes: gshB (NIES30_16215, A0A1U7J3B5)
  gamma-L-glutamyl-L-cysteine + glycine + ATP = glutathione + ADP + phosphate + H(+) [RHEA:13557]
